Guanine degradation in Consotaella salsifontis

Class: Purine metabolism. Proteins placed by automatic annotation (unreviewed entries).

Sub-pathway: xanthine from guanine
Step 1 of 1: guanine deaminase (EC 3.5.4.3). Genes: SAMN05428963_11338 (A0A1T4SR12)
  guanine + H2O + H(+) = xanthine + NH4(+) [RHEA:14665]
